A KEGG organism pathway
Organism: Camelus bactrianus (Bactrian camel) (Eukaryotes > Animals > Mammals > Artiodactyla)
Derived from the reference map by orthology, which does not show that the pathway is active here.

## Interactions and regulation (reference wiring, genes placed by orthology)
GHRH activates GHRHR.
GHRHR activates GNAS/105071802 [GNAS].
GNAS/105071802 [GNAS] activates ADCY1 group (ADCY1, ADCY2, ADCY3, ADCY4, ADCY5, ADCY6, ADCY7, ADCY8, ADCY9, ADCY10, 105083904 [ADCY10]).
ADCY1 group activates 3',5'-Cyclic AMP.
3',5'-Cyclic AMP activates PRKACB/PRKACA.
PRKACB/PRKACA activates CREB1 group (CREB1, ATF2, ATF4, CREB3L1, CREB3L3, CREB3L4, CREB3L2, CREB3, CREB5, ATF6B) by phosphorylation.
PRKACB/PRKACA indirectly activates CACNA1S group (CACNA1S, CACNA1C, CACNA1D, CACNA1F).
CREB1 group induces expression of POU1F1 and FOS.
FOS induces expression of 105069779 [GH].
POU1F1 induces expression of 105069779 [GH].
SST activates SSTR1 group (SSTR1, SSTR2, SSTR3, SSTR5).
SSTR1 group activates GNAI2/GNAI1/GNAI3.
GNAI2/GNAI1/GNAI3 inhibits ADCY1 group.
GHRL activates GHSR.
GHSR activates GNAQ/GNA11.
GHSR binds MRAP2.
GNAQ/GNA11 activates PLCB2 group (PLCB2, PLCB4, PLCB1, PLCB3).
PLCB2 group activates Diacylglycerol and D-myo-Inositol 1,4,5-trisphosphate.
Diacylglycerol activates PRKCA/PRKCB/PRKCG.
D-myo-Inositol 1,4,5-trisphosphate activates ITPR1/ITPR2/ITPR3.
Calcium cation activates PRKCA/PRKCB/PRKCG.
PRKCA/PRKCB/PRKCG activates CACNA1S group.
105069779 [GH] activates GHR.
GHR activates JAK2.
JAK2 activates PLCG1/PLCG2, SHC1 group (SHC1, SHC2, SHC3, SHC4), STAT1 group (STAT1, STAT3, STAT5A, STAT5B), IRS1/IRS4/105078567 [IRS3] and PTK2.
PLCG1/PLCG2 activates Diacylglycerol and D-myo-Inositol 1,4,5-trisphosphate.
SHC1 group activates GRB2.
GRB2 activates SOS2/SOS1.
SOS2/SOS1 activates HRAS/KRAS/NRAS.
HRAS/KRAS/NRAS activates RAF1.
RAF1 activates MAP2K1/MAP2K2 by phosphorylation.
MAP2K1/MAP2K2 activates MAPK3/MAPK1 by phosphorylation.
MAPK3/MAPK1 induces expression of IGF1, JUNB, SOCS1/SOCS2/SOCS3, IGFALS and FOS.
IRS1/IRS4/105078567 [IRS3] activates PIK3R2 group (PIK3R2, PIK3R1, PIK3R3, PIK3CA, PIK3CD, PIK3CB).
PIK3R2 group activates AKT1/AKT3/AKT2.
AKT1/AKT3/AKT2 inhibits GSK3B.
AKT1/AKT3/AKT2 indirectly activates MTOR.
MTOR induces expression of IGF1, JUNB, SOCS1/SOCS2/SOCS3, IGFALS and FOS.
GSK3B represses expression of IGF1, JUNB, SOCS1/SOCS2/SOCS3, IGFALS and FOS.
STAT1 group induces expression of IGF1, JUNB, SOCS1/SOCS2/SOCS3, IGFALS and FOS.
PTK2 activates BCAR1 and CRKL/CRK.
CRKL/CRK activates MAP3K1.
MAP3K1 activates MAP2K3/MAP2K4/MAP2K6 by phosphorylation.
MAP2K3/MAP2K4/MAP2K6 activates MAPK8/MAPK10/MAPK9 and MAPK13 group (MAPK13, MAPK14, MAPK12, MAPK11) by phosphorylation.
BCAR1 activates MAP3K1.

## Genes
GHRH (105073495): somatoliberin [K05260]
GHRHR (105081866): growth hormone-releasing hormone receptor [K04584]
105071802: guanine nucleotide-binding protein G(s) subunit alpha [K04632]
GNAS (105071803): neuroendocrine secretory protein 55 [K04632]
ADCY1 (105080525): adenylate cyclase type 1 [K08041; EC 4.6.1.1]
ADCY2 (105081234): adenylate cyclase type 2 [K08042; EC 4.6.1.1]
ADCY3 (105063873): adenylate cyclase type 3 isoform X1 [K08043; EC 4.6.1.1]
ADCY4 (105068818): adenylate cyclase type 4 [K08044; EC 4.6.1.1]
ADCY5 (105081635): adenylate cyclase type 5 [K08045; EC 4.6.1.1]
ADCY6 (105076187): adenylate cyclase type 6 [K08046; EC 4.6.1.1]
ADCY7 (105074271): adenylate cyclase type 7 isoform X1 [K08047; EC 4.6.1.1]
ADCY8 (105082946): adenylate cyclase type 8 [K08048; EC 4.6.1.1]
ADCY9 (105064797): adenylate cyclase type 9 [K08049; EC 4.6.1.1]
105083904: adenylate cyclase type 10-like [K11265; EC 4.6.1.1]
ADCY10 (105068061): adenylate cyclase type 10 [K11265; EC 4.6.1.1]
SST (105072342): somatostatin [K05237]
SSTR1 (105078473): somatostatin receptor type 1 [K04217]
SSTR2 (105065700): somatostatin receptor type 2 [K04218]
SSTR3 (105073154): somatostatin receptor type 3 [K04219]
SSTR5 (105062396): somatostatin receptor type 5 [K04221]
GNAI2 (105080234): guanine nucleotide-binding protein G(i) subunit alpha-2 [K04630]
GNAI1 (105062385): guanine nucleotide-binding protein G(i) subunit alpha-1 [K04630]
GNAI3 (105063651): guanine nucleotide-binding protein G(k) subunit alpha [K04630]
PRKACB (105075498): cAMP-dependent protein kinase catalytic subunit beta isoform X1 [K04345; EC 2.7.11.11]
PRKACA (105068302): cAMP-dependent protein kinase catalytic subunit alpha isoform X1 [K04345; EC 2.7.11.11]
CREB1 (105072963): cyclic AMP-responsive element-binding protein 1 isoform X1 [K05870]
ATF2 (105073454): cyclic AMP-dependent transcription factor ATF-2 [K04450]
ATF4 (105073101): cyclic AMP-dependent transcription factor ATF-4 [K04374]
CREB3L1 (105076770): cyclic AMP-responsive element-binding protein 3-like protein 1 [K09048]
CREB3L3 (105078379): cyclic AMP-responsive element-binding protein 3-like protein 3 [K09048]
CREB3L4 (105068196): cyclic AMP-responsive element-binding protein 3-like protein 4 isoform X1 [K09048]
CREB3L2 (105063046): cyclic AMP-responsive element-binding protein 3-like protein 2 [K09048]
CREB3 (105067333): LOW QUALITY PROTEIN: cyclic AMP-responsive element-binding protein 3 [K09048]
CREB5 (105082021): cyclic AMP-responsive element-binding protein 5 isoform X1 [K09047]
ATF6B (105074031): cyclic AMP-dependent transcription factor ATF-6 beta [K09049]
CREBBP (105064798): CREB-binding protein [K04498; EC 2.3.1.48]
EP300 (105073084): LOW QUALITY PROTEIN: histone acetyltransferase p300 [K04498; EC 2.3.1.48]
POU1F1 (105077951): pituitary-specific positive transcription factor 1 isoform X1 [K09363]
FOS (105075289): proto-oncogene c-Fos [K04379]
105069779: growth hormone [K05438]
GHRL (105067457): appetite-regulating hormone isoform X1 [K05254]
GHSR (105063298): LOW QUALITY PROTEIN: growth hormone secretagogue receptor type 1 [K04284]
MRAP2 (105083111): melanocortin-2 receptor accessory protein 2 [K25968]
GNAQ (105067298): guanine nucleotide-binding protein G(q) subunit alpha [K04634]
GNA11 (105078179): guanine nucleotide-binding protein subunit alpha-11 [K04635]
PLCB2 (105077045): 1-phosphatidylinositol 4,5-bisphosphate phosphodiesterase beta-2 [K05858; EC 3.1.4.11]
PLCB4 (105082996): 1-phosphatidylinositol 4,5-bisphosphate phosphodiesterase beta-4 [K05858; EC 3.1.4.11]
PLCB1 (105082997): 1-phosphatidylinositol 4,5-bisphosphate phosphodiesterase beta-1 isoform X1 [K05858; EC 3.1.4.11]
PLCB3 (105070632): 1-phosphatidylinositol 4,5-bisphosphate phosphodiesterase beta-3 [K05858; EC 3.1.4.11]
PRKCA (105063941): protein kinase C alpha type [K02677; EC 2.7.11.13]
PRKCB (105073669): LOW QUALITY PROTEIN: protein kinase C beta type [K19662; EC 2.7.11.13]
PRKCG (105074322): protein kinase C gamma type [K19663; EC 2.7.11.13]
ITPR1 (105074761): LOW QUALITY PROTEIN: inositol 1,4,5-trisphosphate receptor type 1 [K04958]
ITPR2 (105062304): inositol 1,4,5-trisphosphate receptor type 2 isoform X1 [K04959]
ITPR3 (105064212): inositol 1,4,5-trisphosphate receptor type 3 [K04960]
CACNA1S (105070011): voltage-dependent L-type calcium channel subunit alpha-1S [K04857]
CACNA1C (105076642): voltage-dependent L-type calcium channel subunit alpha-1C [K04850]
CACNA1D (105079596): voltage-dependent L-type calcium channel subunit alpha-1D [K04851]
CACNA1F (105079415): voltage-dependent L-type calcium channel subunit alpha-1F isoform X1 [K04853]
GHR (105070877): growth hormone receptor [K05080]
JAK2 (105079173): tyrosine-protein kinase JAK2 [K04447; EC 2.7.10.2]
PLCG1 (105071939): 1-phosphatidylinositol 4,5-bisphosphate phosphodiesterase gamma-1 [K01116; EC 3.1.4.11]
PLCG2 (105078942): 1-phosphatidylinositol 4,5-bisphosphate phosphodiesterase gamma-2 isoform X1 [K05859; EC 3.1.4.11]
SHC1 (105068173): SHC-transforming protein 1 isoform X1 [K06279]
SHC2 (105078342): SHC-transforming protein 2 [K17447]
SHC3 (105065419): SHC-transforming protein 3 [K17448]
SHC4 (105077007): SHC-transforming protein 4 [K17449]
GRB2 (105065653): growth factor receptor-bound protein 2 [K04364]
SOS2 (105078489): son of sevenless homolog 2 [K03099]
SOS1 (105078987): son of sevenless homolog 1 [K03099]
HRAS (105069943): GTPase HRas isoform X1 [K02833]
KRAS (105062297): GTPase KRas [K07827]
NRAS (105079555): GTPase NRas [K07828]
RAF1 (105067475): RAF proto-oncogene serine/threonine-protein kinase isoform X1 [K04366; EC 2.7.11.1]
MAP2K1 (105069422): dual specificity mitogen-activated protein kinase kinase 1 [K04368; EC 2.7.12.2]
MAP2K2 (105078209): dual specificity mitogen-activated protein kinase kinase 2 [K04369; EC 2.7.12.2]
MAPK3 (105082839): mitogen-activated protein kinase 3 [K04371; EC 2.7.11.24]
MAPK1 (105069349): mitogen-activated protein kinase 1 [K04371; EC 2.7.11.24]
STAT1 (105063982): signal transducer and activator of transcription 1-alpha/beta isoform X1 [K11220]
STAT3 (105080116): signal transducer and activator of transcription 3 [K04692]
STAT5A (105080117): signal transducer and activator of transcription 5A [K11223]
STAT5B (105080118): signal transducer and activator of transcription 5B isoform X1 [K11224]
IRS1 (105064075): insulin receptor substrate 1 [K16172]
105078567: uncharacterized protein LOC105078567 [K17445]
IRS4 (105061987): insulin receptor substrate 4 [K17446]
PIK3R2 (105082679): phosphatidylinositol 3-kinase regulatory subunit beta [K02649]
PIK3R1 (105064416): phosphatidylinositol 3-kinase regulatory subunit alpha [K02649]
PIK3R3 (105065663): phosphatidylinositol 3-kinase regulatory subunit gamma [K02649]
PIK3CA (105063312): LOW QUALITY PROTEIN: phosphatidylinositol 4,5-bisphosphate 3-kinase catalytic subunit alpha isoform [K00922; EC 2.7.1.153]
PIK3CD (105071167): LOW QUALITY PROTEIN: phosphatidylinositol 4,5-bisphosphate 3-kinase catalytic subunit delta isoform [K00922; EC 2.7.1.153]
PIK3CB (105066839): LOW QUALITY PROTEIN: phosphatidylinositol 4,5-bisphosphate 3-kinase catalytic subunit beta isoform [K00922; EC 2.7.1.153]
AKT1 (105079975): RAC-alpha serine/threonine-protein kinase [K04456; EC 2.7.11.1]
AKT3 (105083596): RAC-gamma serine/threonine-protein kinase [K04456; EC 2.7.11.1]
AKT2 (105062855): RAC-beta serine/threonine-protein kinase [K04456; EC 2.7.11.1]
MTOR (105070974): serine/threonine-protein kinase mTOR [K07203; EC 2.7.11.1]
GSK3B (105081598): glycogen synthase kinase-3 beta isoform X1 [K03083; EC 2.7.11.26]
IGF1 (105075052): insulin-like growth factor I isoform X1 [K05459]
JUNB (105068335): transcription factor jun-B [K09028]
SOCS1 (105074255): suppressor of cytokine signaling 1 [K04694]
SOCS2 (105074996): suppressor of cytokine signaling 2 [K04695]
SOCS3 (105065593): suppressor of cytokine signaling 3 [K04696]
IGFALS (105064871): insulin-like growth factor-binding protein complex acid labile subunit [K17256]
PTK2 (105074777): focal adhesion kinase 1 [K05725; EC 2.7.10.2]
BCAR1 (105078652): LOW QUALITY PROTEIN: breast cancer anti-estrogen resistance protein 1 [K05726]
CRKL (105070566): crk-like protein [K04438]
CRK (105071519): adapter molecule crk [K04438]
MAP3K1 (105077858): mitogen-activated protein kinase kinase kinase 1 [K04416; EC 2.7.11.25]
MAP2K3 (105084150): dual specificity mitogen-activated protein kinase kinase 3 [K04432; EC 2.7.12.2]
MAP2K4 (105077599): dual specificity mitogen-activated protein kinase kinase 4 [K04430; EC 2.7.12.2]
MAP2K6 (105063918): dual specificity mitogen-activated protein kinase kinase 6 isoform X1 [K04433; EC 2.7.12.2]
MAPK8 (105075609): mitogen-activated protein kinase 8 isoform X1 [K04440; EC 2.7.11.24]
MAPK10 (105077723): mitogen-activated protein kinase 10 isoform X1 [K04440; EC 2.7.11.24]
MAPK9 (105062001): mitogen-activated protein kinase 9 isoform X1 [K04440; EC 2.7.11.24]
MAPK13 (105064175): mitogen-activated protein kinase 13 [K04441; EC 2.7.11.24]
MAPK14 (105064176): mitogen-activated protein kinase 14 isoform X1 [K04441; EC 2.7.11.24]
MAPK12 (105070806): mitogen-activated protein kinase 12 isoform X1 [K04441; EC 2.7.11.24]
MAPK11 (105070807): mitogen-activated protein kinase 11 [K04441; EC 2.7.11.24]

## Compounds on the reference map, across all species
Calcium cation; Diacylglycerol; 3',5'-Cyclic AMP; D-myo-Inositol 1,4,5-trisphosphate

The pathway described above: Growth hormone synthesis, secretion and action - Camelus bactrianus (Bactrian camel)
KEGG pathway cbai04935
Class: Organismal Systems > Endocrine system

Growth hormone (GH) is a peptide hormone secreted from the anterior pituitary and plays a critical role in cell growth, development, and metabolism throughout the body. GH secretion occurs episodically and is primarily under the control of two hypothalamic neuroendocrine hormones: GH-releasing hormone (GHRH), which stimulates GH secretion, and somatostatin, which inhibits GH secretion. GHRH interacts with a G protein-coupled receptor (GHRHR) in somatotroph cells to activate the cAMP signaling pathway, which leads to increased GH mRNA transcription and release. Once released into the circulation, GH binds to cell-surface GHR in target tissues such as liver, muscle, bone, and adipose tissue. Binding leads to activation of JAK2 that in turn triggers an array of signaling cascade including Raf-MEK-ERK, PI3K-Akt, and STAT5. ERK, Akt, and STAT5 all promote growth via the synthesis and secretion of IGF-1.

## Related pathways
MAPK signaling pathway; Calcium signaling pathway; cAMP signaling pathway; JAK-STAT signaling pathway
